MapMan bin: Secondary metabolism > terpenoids > methylerythritol phosphate (MEP) pathway > 4-hydroxy-3-methylbut-2-enyl diphosphate reductase
Species: Elaeis guineensis
Database: MapMan bin assignment (PLAZA 5.0)
Identifier: 9.1.2.8
Parent bin: Secondary metabolism > terpenoids > methylerythritol phosphate (MEP) pathway

Genes assigned to this bin (1):
- p5.00_sc01163_p0001
